L-proline degradation into L-glutamate in Pseudonocardia asaccharolytica DSM 44247 = NBRC 16224

Class: Amino-acid degradation. Proteins placed by automatic annotation (unreviewed entries).

Sub-pathway: L-glutamate from L-proline
Step 1 of 2: proline dehydrogenase (EC 1.5.5.2). Genes: putA (PA7_44410, A0A511DAC6)
  L-proline + a quinone = (S)-1-pyrroline-5-carboxylate + a quinol + H(+) [RHEA:23784]
Step 2 of 2: L-glutamate gamma-semialdehyde dehydrogenase (EC 1.2.1.88). Genes: putA (PA7_36730, A0A511D4W1)
  L-glutamate 5-semialdehyde + NAD(+) + H2O = L-glutamate + NADH + 2 H(+) [RHEA:30235]
